Beta-alanine biosynthesis I

Organism: Cucumis sativus
Source: Plant Reactome R-CSA-1119567; GO: beta-alanine biosynthetic process (GO:0019483)

Inferred computationally, by protein orthology, from the curated rice pathway; names of forms and residue numbers follow that pathway's proteins.

Part of: Amino acid biosynthesis

Steps, following the curated links (steps without a link are placed after those that make their inputs):

Step 1: Conversion of spermidine to spermine
Inputs: SPM + H2O2 + 3-aminopropionaldehyde
Outputs: O2 + SPN + H2O
Takes place in: cytosol
Catalysed by: LOC101205432 [plasma membrane], spermine oxidase activity (EC 1.5.3.16)
Where:
  SPM = spermidine(3+)
  3-aminopropionaldehyde = 3-aminopropanal
  SPN = spermine(4+)

Step 2: Conversion of spermine to spermidine
Inputs: SPN + O2 + H2O
Outputs: SPM + H2O2 + 3-aminopropionaldehyde
Takes place in: cytosol
Catalysed by: LOC101209263 [plasma membrane], spermine oxidase activity (EC 1.5.3.16)

Step 3: Conversion of spermidine to 1,3-diaminopropane
Inputs: H2O + hydrogen acceptor + SPM
Outputs: hydrogen donor + 4-aminobutanal + 1,3-diaminopropane
Takes place in: cytosol
Catalysed by: LOC101209263 [plasma membrane], obsolete spermidine oxidase (propane-1,3-diamine-forming) activity (EC 1.5.3.14)
Where:
  1,3-diaminopropane = trimethylenediamine
Followed by: step 4

Step 4: Conversion of 1,3-diaminopropane to 3-aminopropionaldehyde
Inputs: 1,3-diaminopropane + H2O + O2
Outputs: 3-aminopropionaldehyde + NH3 + H2O2
Takes place in: cytosol
Catalysed by: Homologues of Amine oxidase, primary methylamine oxidase activity (EC 1.4.3.21)
Where:
  Homologues of Amine oxidase = any of LOC101221992, LOC101210998, LOC101222468
Followed by: step 5

Step 5: Conversion of 3-aminopropionaldehyde to beta-alanine
Inputs: 3-aminopropionaldehyde + NAD(P)+ + H2O
Outputs: b-Ala + NAD(P)H
Takes place in: cytosol
Catalysed by: Aldehyde dehydrogenase, aldehyde dehydrogenase (NAD+) activity (EC 1.2.1.3)
Where:
  NAD(P)+ = any of NAD+, NADP+
  b-Ala = beta-alanine zwitterion
  NAD(P)H = any of NADH, NADPH
  Aldehyde dehydrogenase = any of LOC101205436, Homologues of Aldehyde dehydrogenase
  Homologues of Aldehyde dehydrogenase = any of LOC101221321, LOC101205263
Leads on, in another pathway, to: Beta-alanine methylation (in Beta-alanine betaine biosynthesis); Beta-alanine betaine biosynthesis

Members (8): LOC101205263, LOC101205432, LOC101205436, LOC101209263, LOC101210998, LOC101221321, LOC101221992, LOC101222468